Butanoate metabolism in Elizabethkingia meningoseptica
Subsystem of 238.47 (emmamglass/ProbioticsAndWomensHealth), a genome-scale metabolic model of Elizabethkingia meningoseptica. It holds 5 reactions and 5 genes.
The model file names no subsystems; reactions are grouped by the subsystem or pathway that their identifiers have in BiGG, VMH, KEGG or MetaCyc, so a group may be only a fragment of its pathway.
Gene identifiers with a prefix, such as emg:BBD33_04020, appear to be sequence matches in KEGG and can belong to other species.

reaction | equation | compartment | EC | gene rule | PMID
(S)-2-Hydroxy-2-Methyl-3-Oxobutanoate Carboxy-Lyase | H+ + (2S)-2-hydroxy-2-methyl-3-oxobutanoate → (-)-acetoin + CO2 | cytosol | 4.1.1.5 | emg:BBD33_04020 | -
RXN-8889 | 4-Hydroxybutanoate + Acetyl-CoA ⇌ 4-Hydroxybutyryl-CoA + Acetate | cytosol | 2.8.3.- | coz:A3Q34_15230 | -
(E)-Glutaconate CoA-transferase | (S)-2-Hydroxyglutarate + Acetyl-CoA ⇌ 2-Hydroxyglutaryl-CoA + Acetate | cytosol | 2.8.3.12 | acou:A5CBH24_21700 | -
butanal dehydrogenase | Butanal + NAD + CoA ⇌ NADH + H+ + Butyryl-CoA | cytosol | 1.2.1.10, 1.2.1.57, 1.2.1.87 | calo:Cal7507_3911 | -
Butanoyl-Coa:Phosphate Butanoyltransferase | Phosphate + Butyryl-CoA ⇌ Butanoylphosphate + CoA | cytosol | 2.3.1.19 | cni:Calni_0776 | -